# Protein modification > glycosylation > N-linked glycosylation > complex N-glycan maturation > N-acetylglucosaminyltransferase (GnT-II)

Organism: Carica papaya
Source: MapMan bin assignment (PLAZA 5.0)

Genes assigned to this bin (1):
- Cpa.g.sc136.28

Identifier: 18.1.1.6.6
Parent bin: Protein modification > glycosylation > N-linked glycosylation > complex N-glycan maturation
